Urea cycle in Lysinibacillus macroides

Class: Nitrogen metabolism. Proteins placed by automatic annotation (unreviewed entries).

Sub-pathway: L-ornithine and urea from L-arginine
Step 1 of 1: arginase (EC 3.5.3.1). Genes: ADM90_00065 (A0A0N0UXI2)
  L-arginine + H2O = urea + L-ornithine [RHEA:20569]
